PAG1: predicted functional interactions
Reactome functional interaction network. Organism: Homo sapiens.

PAG1 has a predicted functional interaction (classifier score) with PTPN6 (0.89), SYK (0.89), VAV1 (0.94).